Galactose metabolism in Actinopolyspora mzabensis

Class: Carbohydrate metabolism. Proteins placed by automatic annotation (unreviewed entries).

Member: UDP-glucose--hexose-1-phosphate uridylyltransferase (EC 2.7.7.12). Genes: SAMN04487820_10984 (A0A1G9CTN3)
  alpha-D-galactose 1-phosphate + UDP-alpha-D-glucose = alpha-D-glucose 1-phosphate + UDP-alpha-D-galactose [RHEA:13989]
Member: UDP-glucose 4-epimerase (EC 5.1.3.2). Genes: SAMN04487820_107188 (A0A1G9BJD8)
  UDP-alpha-D-glucose = UDP-alpha-D-galactose [RHEA:22168]
